Organism: Exilibacterium tricleocarpae. Proteins placed by automatic annotation (unreviewed entries).

Sub-pathway: CO(2) and NH(3) from urea (urease route)
Step 1 of 1: urease (EC 3.5.1.5). Genes: ureA (FKG94_21620, A0A545SYT3), ureB (FKG94_21625, A0A545SYU6), ureC (FKG94_21630, A0A545SYX7)
  urea + 2 H2O + H(+) = hydrogencarbonate + 2 NH4(+) [RHEA:20557]

Pathway: urea degradation (nitrogen metabolism) in Exilibacterium tricleocarpae.
